L-lysine biosynthesis via DAP pathway in Muricaecibacterium torontonense

Class: Amino-acid biosynthesis. Proteins placed by automatic annotation (unreviewed entries).

Sub-pathway: (S)-tetrahydrodipicolinate from L-aspartate
Step 1 of 4: aspartate kinase (EC 2.7.2.4). Genes: E5334_07870 (A0A4S2F1D4)
  L-aspartate + ATP = 4-phospho-L-aspartate + ADP [RHEA:23776]
Step 2 of 4: aspartate-semialdehyde dehydrogenase (EC 1.2.1.11). Genes: asd (E5334_07875, A0A4S2F2B4)
  L-aspartate 4-semialdehyde + phosphate + NADP(+) = 4-phospho-L-aspartate + NADPH + H(+) [RHEA:24284]
